Peptidoglycan biosynthesis in Streptomyces paromomycinus

Class: Cell wall biogenesis. Proteins placed by automatic annotation (unreviewed entries).

Member: D-alanine--D-alanine ligase (EC 6.3.2.4). Genes: ddl_2 (GKJPGBOP_02422, A0A401W087)
  2 D-alanine + ATP = D-alanyl-D-alanine + ADP + phosphate + H(+) [RHEA:11224]
Member: UDP-N-acetylmuramate dehydrogenase (EC 1.3.1.98). Genes: murB (GKJPGBOP_04623, A0A401W6L5)
  UDP-N-acetyl-alpha-D-muramate + NADP(+) = UDP-N-acetyl-3-O-(1-carboxyvinyl)-alpha-D-glucosamine + NADPH + H(+) [RHEA:12248]
Member: UDP-N-acetylmuramoyl-L-alanine--D-glutamate ligase (EC 6.3.2.9). Genes: murD (GKJPGBOP_06235, A0A401WAU7)
  UDP-N-acetyl-alpha-D-muramoyl-L-alanine + D-glutamate + ATP = UDP-N-acetyl-alpha-D-muramoyl-L-alanyl-D-glutamate + ADP + phosphate + H(+) [RHEA:16429]
Member: UDP-N-acetylglucosamine 1-carboxyvinyltransferase (EC 2.5.1.7). Genes: murA (GKJPGBOP_05206, A0A401W818)
  phosphoenolpyruvate + UDP-N-acetyl-alpha-D-glucosamine = UDP-N-acetyl-3-O-(1-carboxyvinyl)-alpha-D-glucosamine + phosphate [RHEA:18681]
Member: UDP-N-acetylmuramate--L-alanine ligase (EC 6.3.2.8). Genes: murC (GKJPGBOP_01807, A0A401VYK8)
  UDP-N-acetyl-alpha-D-muramate + L-alanine + ATP = UDP-N-acetyl-alpha-D-muramoyl-L-alanine + ADP + phosphate + H(+) [RHEA:23372]
Member: UDP-N-acetylmuramoyl-L-alanyl-D-glutamate--2,6-diaminopimelate ligase (EC 6.3.2.13). Genes: murE (GKJPGBOP_06232, A0A401WB14)
  UDP-N-acetyl-alpha-D-muramoyl-L-alanyl-D-glutamate + meso-2,6-diaminopimelate + ATP = UDP-N-acetyl-alpha-D-muramoyl-L-alanyl-gamma-D-glutamyl-meso-2,6-diaminopimelate + ADP + phosphate + H(+) [RHEA:23676]
Member: UDP-N-acetylmuramoyl-tripeptide--D-alanyl-D-alanine ligase (EC 6.3.2.10). Genes: murF (GKJPGBOP_06233, A0A401WAZ4)
  D-alanyl-D-alanine + UDP-N-acetyl-alpha-D-muramoyl-L-alanyl-gamma-D-glutamyl-meso-2,6-diaminopimelate + ATP = UDP-N-acetyl-alpha-D-muramoyl-L-alanyl-gamma-D-glutamyl-meso-2,6-diaminopimeloyl-D-alanyl-D-alanine + ADP + phosphate + H(+) [RHEA:28374]
Member: phospho-N-acetylmuramoyl-pentapeptide-transferase (EC 2.7.8.13). Genes: mraY (GKJPGBOP_06234, A0A401WAY4)
  UDP-N-acetyl-alpha-D-muramoyl-L-alanyl-gamma-D-glutamyl-meso-2,6-diaminopimeloyl-D-alanyl-D-alanine + di-trans,octa-cis-undecaprenyl phosphate = di-trans,octa-cis-undecaprenyl diphospho-N-acetyl-alpha-D-muramoyl-L-alanyl-D-glutamyl-meso-2,6-diaminopimeloyl-D-alanyl-D-alanine + UMP [RHEA:28386]
Member: undecaprenyldiphospho-muramoylpentapeptide beta-N-acetylglucosaminyltransferase (EC 2.4.1.227). Genes: murG_1 (GKJPGBOP_02615, A0A401W0Q9), murG_2 (GKJPGBOP_06237, A0A401WAY0)
  di-trans,octa-cis-undecaprenyl diphospho-N-acetyl-alpha-D-muramoyl-L-alanyl-D-glutamyl-meso-2,6-diaminopimeloyl-D-alanyl-D-alanine + UDP-N-acetyl-alpha-D-glucosamine = di-trans,octa-cis-undecaprenyl diphospho-[N-acetyl-alpha-D-glucosaminyl-(1->4)]-N-acetyl-alpha-D-muramoyl-L-alanyl-D-glutamyl-meso-2,6-diaminopimeloyl-D-alanyl-D-alanine + UDP + H(+) [RHEA:31227]
Member: lipid II isoglutaminyl synthase (glutamine-hydrolyzing) (EC 6.3.5.13); glutaminase (EC 3.5.1.2). Genes: gatD (GKJPGBOP_07654, A0A401WF06)
  beta-D-GlcNAc-(1->4)-Mur2Ac(oyl-L-Ala-gamma-D-Glu-L-Lys-D-Ala-D-Ala)-di-trans,octa-cis-undecaprenyl diphosphate + L-glutamine + ATP + H2O = beta-D-GlcNAc-(1->4)-Mur2Ac(oyl-L-Ala-D-isoglutaminyl-L-Lys-D-Ala-D-Ala)-di-trans,octa-cis-undecaprenyl diphosphate + L-glutamate + ADP + phosphate + H(+) [RHEA:57928]
  L-glutamine + H2O = L-glutamate + NH4(+) [RHEA:15889]
Member: lipid II isoglutaminyl synthase (glutamine-hydrolyzing) (EC 6.3.5.13). Genes: murT (GKJPGBOP_07655, A0A401WEZ1)
  beta-D-GlcNAc-(1->4)-Mur2Ac(oyl-L-Ala-gamma-D-Glu-L-Lys-D-Ala-D-Ala)-di-trans,octa-cis-undecaprenyl diphosphate + L-glutamine + ATP + H2O = beta-D-GlcNAc-(1->4)-Mur2Ac(oyl-L-Ala-D-isoglutaminyl-L-Lys-D-Ala-D-Ala)-di-trans,octa-cis-undecaprenyl diphosphate + L-glutamate + ADP + phosphate + H(+) [RHEA:57928]
  beta-D-GlcNAc-(1->4)-Mur2Ac(oyl-L-Ala-gamma-D-O-P-Glu-L-Lys-D-Ala-D-Ala)-di-trans,octa-cis-undecaprenyl diphosphate + NH4(+) = beta-D-GlcNAc-(1->4)-Mur2Ac(oyl-L-Ala-D-isoglutaminyl-L-Lys-D-Ala-D-Ala)-di-trans,octa-cis-undecaprenyl diphosphate + phosphate + H(+) [RHEA:57932]
  beta-D-GlcNAc-(1->4)-Mur2Ac(oyl-L-Ala-gamma-D-Glu-L-Lys-D-Ala-D-Ala)-di-trans,octa-cis-undecaprenyl diphosphate + ATP = beta-D-GlcNAc-(1->4)-Mur2Ac(oyl-L-Ala-gamma-D-O-P-Glu-L-Lys-D-Ala-D-Ala)-di-trans,octa-cis-undecaprenyl diphosphate + ADP [RHEA:59488]
Other members. Genes: GKJPGBOP_00852 (A0A401VVV7), GKJPGBOP_01180 (A0A401VWT4), GKJPGBOP_02558 (A0A401W0L8), GKJPGBOP_02559 (A0A401W0R8), GKJPGBOP_03084 (A0A401W240), GKJPGBOP_03162 (A0A401W2F2), GKJPGBOP_04864 (A0A401W714), GKJPGBOP_04945 (A0A401W7A9), GKJPGBOP_06167 (A0A401WAS6)
